Proteasome - Capricornis sumatraensis (Sumatran serow)
KEGG pathway csum03050
Organism: Capricornis sumatraensis (Sumatran serow) (Eukaryotes > Animals > Mammals > Artiodactyla)
The steps and any description are KEGG's general ones. This genome's genes are matched to them by orthology.
Class: Genetic Information Processing > Folding, sorting and degradation

Genes:
* PSMA1 (138092607): 20S proteasome subunit alpha 6 [K02725; EC 3.4.25.1]
* PSMA2 (138080024): 20S proteasome subunit alpha 2 [K02726; EC 3.4.25.1]
* PSMA3 (138073031): 20S proteasome subunit alpha 7 [K02727; EC 3.4.25.1]
* 138082582: 20S proteasome subunit alpha 3 [K02728; EC 3.4.25.1]
* PSMA4 (138095063): 20S proteasome subunit alpha 3 [K02728; EC 3.4.25.1]
* PSMA5 (138072940): 20S proteasome subunit alpha 5 [K02729; EC 3.4.25.1]
* PSMA6 (138095182): 20S proteasome subunit alpha 1 [K02730; EC 3.4.25.1]
* PSMA7 (138091380): 20S proteasome subunit alpha 4 [K02731; EC 3.4.25.1]
* PSMA8 (138097637): 20S proteasome subunit alpha 4 [K02731; EC 3.4.25.1]
* PSMB1 (138089701): 20S proteasome subunit beta 6 [K02732; EC 3.4.25.1]
* PSMB10 (138096552): 20S proteasome subunit beta 10 [K02733; EC 3.4.25.1]
* PSMB2 (138073745): 20S proteasome subunit beta 4 [K02734; EC 3.4.25.1]
* PSMB3 (138084166): 20S proteasome subunit beta 3 [K02735; EC 3.4.25.1]
* PSMB4 (138073627): 20S proteasome subunit beta 7 [K02736; EC 3.4.25.1]
* PSMB5 (138073167): 20S proteasome subunit beta 5 [K02737; EC 3.4.25.1]
* PSMB6 (138083990): 20S proteasome subunit beta 1 [K02738; EC 3.4.25.1]
* PSMB7 (138079258): 20S proteasome subunit beta 2 [K02739; EC 3.4.25.1]
* PSMB8 (138069453): 20S proteasome subunit beta 8 [K02740; EC 3.4.25.1]
* PSMB9 (138069617): 20S proteasome subunit beta 9 [K02741; EC 3.4.25.1]
* PSMD2 (138093154): 26S proteasome regulatory subunit N1 [K03028]
* PSMD4 (138073602): 26S proteasome regulatory subunit N10 [K03029]
* PSMD14 (138075920): 26S proteasome regulatory subunit N11 [K03030]
* PSMD8 (138096309): 26S proteasome regulatory subunit N12 [K03031]
* PSMD1 (138075274): 26S proteasome regulatory subunit N2 [K03032]
* PSMD3 (138082809): 26S proteasome regulatory subunit N3 [K03033]
* PSMD12 (138082914): 26S proteasome regulatory subunit N5 [K03035]
* PSMD11 (138083028): 26S proteasome regulatory subunit N6 [K03036]
* PSMD6 (138087076): 26S proteasome regulatory subunit N7 [K03037]
* PSMD7 (138096082): 26S proteasome regulatory subunit N8 [K03038]
* PSMD13 (138083305): 26S proteasome regulatory subunit N9 [K03039]
* PSMC2 (138079839): 26S proteasome regulatory subunit T1 [K03061]
* PSMC1 (138074535): 26S proteasome regulatory subunit T2 [K03062]
* PSMC4 (138096007): 26S proteasome regulatory subunit T3 [K03063]
* PSMC6 (138072574): 26S proteasome regulatory subunit T4 [K03064]
* PSMC3 (138092387): 26S proteasome regulatory subunit T5 [K03065]
* PSMC5 (138083054): 26S proteasome regulatory subunit T6 [K03066]
* IFNG (138078463): interferon gamma [K04687]
* ADRM1 (138091318): 26S proteasome regulatory subunit N13 [K06691]
* PSMD9 (138093853): 26S proteasome regulatory subunit N4 [K06693]
* PSME1 (138072843): proteasome activator subunit 1 (PA28 alpha) [K06696]
* PSME3 (138082924): proteasome activator subunit 3 (PA28 gamma) [K06698]
* PSME4 (138091718): proteasome activator subunit 4 [K06699]
* PSMF1 (138091477): proteasome inhibitor subunit 1 (PI31) [K06700]
* SEM1 (138080232): 26 proteasome complex subunit DSS1 [K10881]
* PSMB11 (138095856): 20S proteasome subunit beta 11 [K11598; EC 3.4.25.1]
* POMP (138089082): proteasome maturation protein [K11599]
